Organism: Pan troglodytes

Ligands in cell-cell communication lists:
- CRP: listed by ConnectomeDB2025; inferred from the human pair; PMID 33790888

Receptor: LOC745350